Organism: Francisella tularensis subsp. novicida U112. Proteins placed by automatic annotation (unreviewed entries).

Sub-pathway: coproporphyrinogen-III from 5-aminolevulinate
Step 1 of 4: porphobilinogen synthase (EC 4.2.1.24). Genes: hemB (FTN_0553, A0Q5D3)
  2 5-aminolevulinate = porphobilinogen + 2 H2O + H(+) [RHEA:24064]

Pathway: protoporphyrin-IX biosynthesis (porphyrin-containing compound metabolism) in Francisella tularensis subsp. novicida U112.
